RNA polymerase in Mongoliitalea daihaiensis X100-76

Genome GCF_021596945.1 (Bacteroidota); 6 of 16 orthologous groups present.

- RpoA, DNA-directed RNA polymerase, alpha subunit/40 kD subunit (COG0202): IPZ59_RS09265 (WP_236139566.1, 329 aa)
- RpoB, DNA-directed RNA polymerase, beta subunit/140 kD subunit (COG0085): IPZ59_RS09095 (WP_236139542.1, 1291 aa)
- RpoC, DNA-directed RNA polymerase, beta' subunit/160 kD subunit (COG0086): IPZ59_RS09100 (WP_236139543.1, 1436 aa)
- RpoD, DNA-directed RNA polymerase, sigma subunit (sigma70/sigma32) (COG0568): IPZ59_RS14830 (WP_189585039.1, 287 aa)
- RpoE, DNA-directed RNA polymerase specialized sigma subunit, sigma24 family (COG1595): IPZ59_RS00225 (WP_236137884.1, 162 aa), IPZ59_RS02485 (WP_236138305.1, 203 aa), IPZ59_RS02515 (WP_236138311.1, 197 aa), IPZ59_RS02715 (WP_236138349.1, 178 aa), IPZ59_RS02820 (WP_236138369.1, 182 aa), IPZ59_RS03480 (WP_236138495.1, 170 aa), IPZ59_RS04620 (WP_236138710.1, 191 aa), IPZ59_RS04985 (WP_236138781.1, 200 aa), IPZ59_RS05570 (WP_262912258.1, 160 aa), IPZ59_RS05755 (WP_262912259.1, 186 aa), IPZ59_RS07250 (WP_236139205.1, 162 aa), IPZ59_RS07865 (WP_236139320.1, 191 aa), IPZ59_RS08285 (WP_236139398.1, 194 aa), IPZ59_RS09570 (WP_236139622.1, 177 aa), IPZ59_RS16320 (WP_236137115.1, 203 aa), IPZ59_RS16635 (WP_236137173.1, 182 aa), IPZ59_RS17925 (WP_236137418.1, 189 aa)
- RpoN, DNA-directed RNA polymerase specialized sigma subunit, sigma54 homolog (COG1508): IPZ59_RS00480 (WP_236137929.1, 485 aa)
Not found in this genome: RpoE (COG3343), RpoEps (COG5503), RpoF (COG1460), RpoZ (COG1758), FliA (COG1191), RPB5 (COG2012), RPB7 (COG1095), RPB9 (COG1594), RPB11 (COG1761), RPC10 (COG1996)
